Ribosome 30S subunit in Parasynechococcus marenigrum WH 8102

Genome GCF_000195975.1 (Cyanobacteriota); 20 of 21 orthologous groups present.

- RpsA, Ribosomal protein S1 (COG0539): TX72_RS08770 (WP_011128600.1, 406 aa), TX72_RS09995 (WP_011128843.1, 367 aa)
- RpsB, Ribosomal protein S2 (COG0052): TX72_RS05440 (WP_011127955.1, 239 aa)
- RpsC, Ribosomal protein S3 (COG0092): TX72_RS10415 (WP_011128931.1, 242 aa)
- RpsD, Ribosomal protein S4 or related protein (COG0522): TX72_RS08545 (WP_011128556.1, 202 aa)
- RpsE, Ribosomal protein S5 (COG0098): TX72_RS10465 (WP_011128941.1, 215 aa)
- RpsF, Ribosomal protein S6 (COG0360): TX72_RS12665 (WP_011129364.1, 127 aa)
- RpsG, Ribosomal protein S7 (COG0049): TX72_RS10740 (WP_011128992.1, 156 aa)
- RpsH, Ribosomal protein S8 (COG0096): TX72_RS10450 (WP_011128938.1, 133 aa)
- RpsI, Ribosomal protein S9 (COG0103): TX72_RS10520 (WP_011128951.1, 133 aa)
- RpsJ, Ribosomal protein S10 (COG0051): TX72_RS10755 (WP_011128995.1, 106 aa)
- RpsK, Ribosomal protein S11 (COG0100): TX72_RS10495 (WP_011128946.1, 130 aa)
- RpsL, Ribosomal protein S12 (COG0048): TX72_RS10735 (WP_011128991.1, 124 aa)
- RpsM, Ribosomal protein S13 (COG0099): TX72_RS10490 (WP_011128945.1, 121 aa)
- RpsN, Ribosomal protein S14 (COG0199): TX72_RS09540 (WP_011128754.1, 100 aa)
- RpsO, Ribosomal protein S15P/S13E (COG0184): TX72_RS05160 (WP_011127899.1, 89 aa)
- RpsP, Ribosomal protein S16 (COG0228): TX72_RS08145 (WP_011128481.1, 140 aa)
- RpsQ, Ribosomal protein S17 (COG0186): TX72_RS10430 (WP_011128934.1, 103 aa)
- RpsS, Ribosomal protein S19 (COG0185): TX72_RS10405 (WP_011128929.1, 91 aa)
- RpsT, Ribosomal protein S20 (COG0268): TX72_RS02980 (WP_011127478.1, 98 aa)
- RpsU, Ribosomal protein S21 (COG0828): TX72_RS07260 (WP_011128306.1, 58 aa)
Not found in this genome: RpsR (COG0238)
